Tp57577_TGAC_v2_gene37173 targets
Trifolium pratense, PlantRegMap

Method: promoter motif matches that lie in conserved elements or pass the FunTFBS conservation filter

Targets with a functional binding site (FunTFBS) (13):
Tp57577_TGAC_v2_gene14361, Tp57577_TGAC_v2_gene14788, Tp57577_TGAC_v2_gene15866, Tp57577_TGAC_v2_gene17557, Tp57577_TGAC_v2_gene19862, Tp57577_TGAC_v2_gene19924, Tp57577_TGAC_v2_gene23276, Tp57577_TGAC_v2_gene25784, Tp57577_TGAC_v2_gene2844, Tp57577_TGAC_v2_gene30109, Tp57577_TGAC_v2_gene30575, Tp57577_TGAC_v2_gene32523, Tp57577_TGAC_v2_gene38092

Targets with a motif in a conserved element (40):
Tp57577_TGAC_v2_gene10584, Tp57577_TGAC_v2_gene1136, Tp57577_TGAC_v2_gene11520, Tp57577_TGAC_v2_gene11893, Tp57577_TGAC_v2_gene12072, Tp57577_TGAC_v2_gene12153, Tp57577_TGAC_v2_gene12755, Tp57577_TGAC_v2_gene14127, Tp57577_TGAC_v2_gene1438, Tp57577_TGAC_v2_gene15145, Tp57577_TGAC_v2_gene15307, Tp57577_TGAC_v2_gene15418, Tp57577_TGAC_v2_gene1922, Tp57577_TGAC_v2_gene2020, Tp57577_TGAC_v2_gene21656, Tp57577_TGAC_v2_gene22521, Tp57577_TGAC_v2_gene22792, Tp57577_TGAC_v2_gene25743, Tp57577_TGAC_v2_gene26947, Tp57577_TGAC_v2_gene27945, Tp57577_TGAC_v2_gene29648, Tp57577_TGAC_v2_gene29660, Tp57577_TGAC_v2_gene3077, Tp57577_TGAC_v2_gene31020, Tp57577_TGAC_v2_gene31867,
Tp57577_TGAC_v2_gene33713, Tp57577_TGAC_v2_gene34075, Tp57577_TGAC_v2_gene34079, Tp57577_TGAC_v2_gene34205, Tp57577_TGAC_v2_gene35378, Tp57577_TGAC_v2_gene35648, Tp57577_TGAC_v2_gene36790, Tp57577_TGAC_v2_gene37833, Tp57577_TGAC_v2_gene38726, Tp57577_TGAC_v2_gene4749, Tp57577_TGAC_v2_gene4874, Tp57577_TGAC_v2_gene5260, Tp57577_TGAC_v2_gene5493, Tp57577_TGAC_v2_gene5739, Tp57577_TGAC_v2_gene8667
